GDP-alpha-D-mannose biosynthesis in Heterotrigona itama

Class: Nucleotide-sugar biosynthesis. Proteins placed by automatic annotation (unreviewed entries).

Sub-pathway: alpha-D-mannose 1-phosphate from D-fructose 6-phosphate
Step 1 of 2: mannose-6-phosphate isomerase (EC 5.3.1.8). Genes: MHI_LOCUS736493 (A0A6V7HBM2)
  D-mannose 6-phosphate = D-fructose 6-phosphate [RHEA:12356]

Not placed at a step:
Other members. Genes: MHI_LOCUS200012 (A0A6V7H0G7)
